One subsystem of AGORA2 Bacteroides pyogenes DSM20611, a genome-scale metabolic model of Bacteroides pyogenes DSM20611, version 2.01: 12 reactions and 8 genes.

- D-Erythrose 4-phosphate + H2O + NAD+ ⇌ 4-Phospho-D-erythronate + 2 H+ + NADH in the cytosol. Erythrose 4-phosphate dehydrogenase (EC 1.2.1.72), encoded by g.207059.CDS.1536.
- 4-Phospho-D-erythronate + NAD+ ⇌ H+ + NADH + 2-Oxo-3-hydroxy-4-phosphobutanoate in the cytosol. Erythronate 4-phosphate (4per) dehydrogenase (EC 1.1.1.290), encoded by g.207059.CDS.831.
- L-glutamate + 2-Oxo-3-hydroxy-4-phosphobutanoate ⇌ 2-Oxoglutarate + O-Phospho-4-hydroxy-L-threonine in the cytosol. O-Phospho-4-hydroxy-L-threonine:2-oxoglutarate aminotransferase (EC 2.6.1.52), encoded by g.207059.CDS.1031.
- H2O + O-Phospho-4-hydroxy-L-threonine → 4-Hydroxy-L-threonine + phosphate in the cytosol. 4-Hydroxy-L-threonine synthase (EC 4.2.3.1), encoded by g.207059.CDS.208.
- NAD+ + O-Phospho-4-hydroxy-L-threonine ⇌ 2-Amino-3-oxo-4-phosphonooxybutyrate + H+ + NADH in the cytosol. NAD-dependent threonine 4-phosphate dehydrogenase (EC 1.1.1.262), encoded by g.207059.CDS.2753 or g.207059.CDS.2753.
- 2-Amino-3-oxo-4-phosphonooxybutyrate + H+ → 3-Amino-2-oxopropyl phosphate + CO2 in the cytosol. 4-hydroxythreonine-4-phosphate dehydrogenase (EC 1.1.1.262), encoded by g.207059.CDS.2753.
- 3-Amino-2-oxopropyl phosphate + 1-deoxy-D-xylulose 5-phosphate → 2 H2O + H+ + Pyridoxine 5-phosphate + phosphate in the cytosol. pyridoxine 5-phosphate synthase (EC 2.6.99.2), encoded by g.207059.CDS.1484.
- O2 + Pyridoxine 5-phosphate → Hydrogen peroxide + Pyridoxal 5-phosphate in the cytosol. Pyridoxine 5-Phosphate Oxidase (EC 1.4.3.5), encoded by g.207059.CDS.2665.
- ATP + Pyridoxamine → ADP + H+ + Pyridoxamine 5-phosphate in the cytosol. Pyridoxamine Kinase (EC 2.7.1.35), encoded by g.207059.CDS.825.
- H2O + O2 + Pyridoxamine 5-phosphate → Hydrogen peroxide + Ammonium + Pyridoxal 5-phosphate in the cytosol. Pyridoxamine 5-Phosphate Oxidase (EC 1.4.3.5), encoded by g.207059.CDS.2665.
- ATP + Pyridoxal → ADP + H+ + Pyridoxal 5-phosphate in the cytosol. Pyridoxal Kinase (EC 2.7.1.35), encoded by g.207059.CDS.825.
- ATP + Pyridoxine → ADP + H+ + Pyridoxine 5-phosphate in the cytosol. Pyridoxine Kinase (EC 2.7.1.35), encoded by g.207059.CDS.825.

Genes: g.207059.CDS.208, g.207059.CDS.2753, g.207059.CDS.1536, g.207059.CDS.1031, g.207059.CDS.2665, g.207059.CDS.1484, g.207059.CDS.831, g.207059.CDS.825

Subsystem: Vitamin B6 metabolism